Propanoate metabolism - Faecalibacterium taiwanense
KEGG pathway ftk00640
Organism: Faecalibacterium taiwanense (Prokaryotes > Bacteria > Clostridia > Faecalibacterium)
Genes are placed on KEGG's reference pathway by orthology. The organism may not use every step.
Only part of this genome's gene assignments is listed here.
Class: Metabolism > Carbohydrate metabolism

Reactions
  Propanoyl-CoA => (S)-Methylmalonyl-CoA. ATP + Propanoyl-CoA + HCO3- <=> ADP + Orthophosphate + (S)-Methylmalonyl-CoA (R01859, EC 6.4.1.3). Catalysed by acetyl-CoA/propionyl-CoA carboxylase carboxyl transferase subunit: PXT33_007135.
  Oxaloacetate + Propanoyl-CoA <=> 2-Methylcitrate. 2-Methylcitrate + CoA <=> Propanoyl-CoA + Oxaloacetate + H2O (R00931, EC 2.3.3.5). Catalysed by 2-methylcitrate synthase: PXT33_010170.
  Propanoyl phosphate <=> Propanoyl-CoA. Propanoyl-CoA + Orthophosphate <=> Propanoyl phosphate + CoA (R00921, EC 2.3.1.8). Catalysed by phosphate acetyltransferase: pta (PXT33_008365).
  Propanoate <=> Propanoyl phosphate. ATP + Propanoate <=> ADP + Propanoyl phosphate (R01353, EC 2.7.2.1). Catalysed by acetate kinase: PXT33_014225.
  Acetyl-CoA => Malonyl-CoA. ATP + Acetyl-CoA + HCO3- <=> ADP + Orthophosphate + Malonyl-CoA (R00742, EC 6.4.1.2). Catalysed by acetyl-CoA carboxylase carboxyl transferase subunit alpha: PXT33_006250; acetyl-CoA carboxylase carboxyl transferase subunit beta: accD (PXT33_006255); acetyl-CoA/propionyl-CoA carboxylase carboxyl transferase subunit: PXT33_007135.
  Glycerone phosphate => Methylglyoxal. Glycerone phosphate <=> Methylglyoxal + Orthophosphate (R01016, EC 4.2.3.3). Catalysed by methylglyoxal synthase: PXT33_009720.
  Propane-1,2-diol <=> (S)-Lactaldehyde. Propane-1,2-diol + NAD+ <=> (S)-Lactaldehyde + NADH + H+ (R02257, EC 1.1.1.77). Catalysed by lactaldehyde reductase: fucO (PXT33_010875).
